Glutathione metabolism in Parapedobacter indicus

Class: Sulfur metabolism. Proteins placed by automatic annotation (unreviewed entries).

Member: glutathione gamma-glutamate hydrolase (EC 3.4.19.13); gamma-glutamyltransferase (EC 2.3.2.2). Genes: SAMN05444682_101674 (A0A1I3DXK1)
  glutathione + H2O = L-cysteinylglycine + L-glutamate [RHEA:28807]
  an N-terminal (5-L-glutamyl)-[peptide] + an alpha-amino acid = 5-L-glutamyl amino acid + an N-terminal L-alpha-aminoacyl-[peptide] [RHEA:23904]
  an S-substituted glutathione + H2O = an S-substituted L-cysteinylglycine + L-glutamate [RHEA:59468]
